Organism: Cohnella terricola. Proteins placed by automatic annotation (unreviewed entries).

Member: galactokinase (EC 2.7.1.6). Genes: galK (FPZ45_23455, A0A559J6H6)
  alpha-D-galactose + ATP = alpha-D-galactose 1-phosphate + ADP + H(+) [RHEA:13553]
Member: UDP-glucose--hexose-1-phosphate uridylyltransferase (EC 2.7.7.12). Genes: galT (FPZ45_23445, A0A559J6I4)
  alpha-D-galactose 1-phosphate + UDP-alpha-D-glucose = alpha-D-glucose 1-phosphate + UDP-alpha-D-galactose [RHEA:13989]
Member: UDP-glucose 4-epimerase (EC 5.1.3.2). Genes: galE (FPZ45_23450, A0A559J6H5)
  UDP-alpha-D-glucose = UDP-alpha-D-galactose [RHEA:22168]

Pathway: galactose metabolism (carbohydrate metabolism) in Cohnella terricola.
